A KEGG organism pathway
Organism: Lonsdalea britannica (Prokaryotes > Bacteria > Enterobacteria > Lonsdalea)
Derived from the reference map by orthology, which does not show that the pathway is active here.

Reactions:
- L-Tyrosine <=> 3-(4-Hydroxyphenyl)pyruvate. L-Tyrosine + 2-Oxoglutarate <=> 3-(4-Hydroxyphenyl)pyruvate + L-Glutamate (R00734, EC 2.6.1.1, 2.6.1.57, 2.6.1.9). Catalysed by aspartate aminotransferase: CKQ53_05220; aspartate aminotransferase: CKQ53_12370; histidinol-phosphate aminotransferase: CKQ53_15205, CKQ53_16655; aromatic-amino-acid transaminase: CKQ53_02220.
- Succinate semialdehyde => Succinate. Succinate semialdehyde + NAD+ + H2O <=> Succinate + NADH + H+ (R00713, EC 1.2.1.16). Catalysed by succinate-semialdehyde dehydrogenase / glutarate-semialdehyde dehydrogenase: gabD (CKQ53_13470).
- Succinate semialdehyde => Succinate. Succinate semialdehyde + NADP+ + H2O <=> Succinate + NADPH + H+ (R00714, EC 1.2.1.16, 1.2.1.79). Catalysed by succinate-semialdehyde dehydrogenase / glutarate-semialdehyde dehydrogenase: gabD.
- (R)-3-(4-Hydroxyphenyl)lactate <=> 3-(4-Hydroxyphenyl)pyruvate. (R)-3-(4-Hydroxyphenyl)lactate + NAD+ <=> 3-(4-Hydroxyphenyl)pyruvate + NADH + H+ (R03337, EC 1.1.1.237). Catalysed by hydroxycarboxylate dehydrogenase B: CKQ53_11480.
- (R)-3-(4-Hydroxyphenyl)lactate <=> 3-(4-Hydroxyphenyl)pyruvate. (R)-3-(4-Hydroxyphenyl)lactate + NADP+ <=> 3-(4-Hydroxyphenyl)pyruvate + NADPH + H+ (R03339, EC 1.1.1.237). Catalysed by hydroxycarboxylate dehydrogenase B: CKQ53_11480.
- 3,4-Dihydroxyphenylethyleneglycol <=> 3,4-Dihydroxymandelaldehyde. 3,4-Dihydroxyphenylethyleneglycol + NAD+ <=> 3,4-Dihydroxymandelaldehyde + NADH + H+ (R04880, EC 1.1.1.1). Catalysed by S-(hydroxymethyl)glutathione dehydrogenase / alcohol dehydrogenase: CKQ53_15540; alcohol dehydrogenase, propanol-preferring: CKQ53_14550; alcohol dehydrogenase: CKQ53_13445.

This pathway is Tyrosine metabolism - Lonsdalea britannica.
KEGG pathway lbq00350
Class: Metabolism > Amino acid metabolism
